Organism: Paragonimus heterotremus. Proteins placed by automatic annotation (unreviewed entries).

Member: L-serine-phosphatidylethanolamine phosphatidyltransferase (EC 2.7.8.29). Genes: PHET_05276 (A0A8J4TFK5)
  a 1,2-diacyl-sn-glycero-3-phosphoethanolamine + L-serine = a 1,2-diacyl-sn-glycero-3-phospho-L-serine + ethanolamine [RHEA:27606]
Member: L-serine-phosphatidylethanolamine phosphatidyltransferase (EC 2.7.8.29). Genes: PHET_06368 (A0A8J4T1Q3)
  a 1,2-diacyl-sn-glycero-3-phosphoethanolamine + L-serine = a 1,2-diacyl-sn-glycero-3-phospho-L-serine + ethanolamine [RHEA:27606]
  1-octadecanoyl-2-(5Z,8Z,11Z,14Z)-eicosatetraenoyl-sn-glycero-3-phosphoethanolamine + L-serine = 1-octadecanoyl-2-(5Z,8Z,11Z,14Z)-eicosatetraenoyl-sn-glycero-3-phosphoserine + ethanolamine [RHEA:41500]
  1-hexadecanoyl-2-(9Z-octadecenoyl)-sn-glycero-3-phosphoethanolamine + L-serine = 1-hexadecanoyl-2-(9Z-octadecenoyl)-sn-glycero-3-phospho-L-serine + ethanolamine [RHEA:41484]
  1-(1Z-octadecenyl)-2-(9Z-octadecenoyl)-sn-glycero-3-phosphoethanolamine + L-serine = 1-(1Z-octadecenyl)-2-(9Z-octadecenoyl)-sn-glycero-3-phospho-L-serine + ethanolamine [RHEA:41600]
  1-octadecanoyl-2-(9Z-octadecenoyl)-sn-glycero-3-phosphoethanolamine + L-serine = 1-octadecanoyl-2-(9Z-octadecenoyl)-sn-glycero-3-phospho-L-serine + ethanolamine [RHEA:40795]
  1-hexadecanoyl-2-(4Z,7Z,10Z,13Z,16Z,19Z-docosahexaenoyl)-sn-glycero-3-phosphoethanolamine + L-serine = 1-hexadecanoyl-2-(4Z,7Z,10Z,13Z,16Z,19Z-docosahexaenoyl)-sn-glycero-3-phosphoserine + ethanolamine [RHEA:41488]
  1-(1Z-octadecenyl)-2-(4Z,7Z,10Z,13Z,16Z,19Z-docosahexaenoyl)-sn-glycero-3-phosphoethanolamine + L-serine = 1-(1Z-octadecenyl)-2-(4Z,7Z,10Z,13Z,16Z,19Z-docosahexaenoyl)-sn-glycero-3-phospho-L-serine + ethanolamine [RHEA:41496]
  1-(1Z-octadecenyl)-2-(5Z,8Z,11Z,14Z- eicosatetraenoyl)-sn-glycero-3-phosphoethanolamine + L-serine = 1-(1Z-octadecenyl)-2-(5Z,8Z,11Z,14Z-eicosatetraenoyl)-sn-glycero-3-phospho-L-serine + ethanolamine [RHEA:41604]
  1-octadecanoyl-2-(4Z,7Z,10Z,13Z,16Z,19Z-docosahexaenoyl)-sn-glycero-3-phosphoethanolamine + L-serine = 1-octadecanoyl-2-(4Z,7Z,10Z,13Z,16Z,19Z-docosahexaenoyl)-sn-glycero-3-phosphoserine + ethanolamine [RHEA:41492]

Pathway: phosphatidylserine biosynthesis (phospholipid metabolism) in Paragonimus heterotremus.
